Organism: Desulfosarcina alkanivorans PL12, genome GCF_009688945.1 (Thermodesulfobacteriota); 9 of 11 orthologous groups of one pathway present.

- Gdh, Glucose 1-dehydrogenase (COG1063; EC 1.1.1.47): DSCA_RS10350 (WP_231716437.1, 344 aa), DSCA_RS31370 (WP_155320167.1, 330 aa)
- Gld, Glucose 1-dehydrogenase (COG2303; EC 1.1.5.9): DSCA_RS05855 (WP_155315538.1, 463 aa), DSCA_RS12225 (WP_155316700.1, 554 aa), DSCA_RS13855 (WP_197904791.1, 470 aa)
- Gnl, Gluconolactonase (COG3386; EC 3.1.1.17): DSCA_RS23955 (WP_155318848.1, 282 aa)
- GntF, Gluconate kinase (COG1070; EC 2.7.1.12): DSCA_RS21840 (WP_155318454.1, 523 aa)
- Gad, Gluconate dehydratase (COG4948; EC 4.2.1.39): DSCA_RS20985 (WP_155318291.1, 355 aa)
- CutA, Glyceraldehyde dehydrogenase large chain (COG1529; EC 1.2.99.8): DSCA_RS10130 (WP_155316324.1, 783 aa), DSCA_RS24365 (WP_155318923.1, 906 aa), DSCA_RS27980 (WP_155319571.1, 756 aa)
- CutB, Glyceraldehyde dehydrogenase medium chain (COG1319; EC 1.2.99.8): DSCA_RS10120 (WP_155316322.1, 292 aa), DSCA_RS27985 (WP_155319572.1, 292 aa)
- CutC, Glyceraldehyde dehydrogenase small chain (COG2080; EC 1.2.99.8): DSCA_RS03035 (WP_155315024.1, 696 aa), DSCA_RS10125 (WP_155316323.1, 150 aa), DSCA_RS24365 (WP_155318923.1, 906 aa), DSCA_RS27515 (WP_155319491.1, 696 aa), DSCA_RS27990 (WP_155319573.1, 163 aa)
- GckA, Glycerate 2-kinase (COG2379; EC 2.7.1.165): DSCA_RS10750 (WP_231716443.1, 447 aa)
Not found in this genome: GntK (COG3265), GarK (COG1929)

Pathway or system: Non-phosphorylated Entner-Doudoroff pathway.
